Pathway: Carbapenem biosynthesis - Aeromicrobium chenweiae
KEGG pathway aez00332
Organism: Aeromicrobium chenweiae (Prokaryotes > Bacteria > Actinomycetota > Aeromicrobium)
Projected from a reference pathway through KEGG orthologs, so not all of it need apply to this organism.
Class: Metabolism > Biosynthesis of other secondary metabolites

[Reactions]
* L-Glutamate => L-Glutamyl 5-phosphate. ATP + L-Glutamate <=> ADP + L-Glutamyl 5-phosphate (R00239, EC 2.7.2.11). Catalysed by glutamate 5-kinase: C3E78_05660.
* L-Glutamyl 5-phosphate => L-Glutamate 5-semialdehyde. L-Glutamate 5-semialdehyde + Orthophosphate + NADP+ <=> L-Glutamyl 5-phosphate + NADPH + H+ (R03313, EC 1.2.1.41). Catalysed by glutamate-5-semialdehyde dehydrogenase: C3E78_05665.
